Organism: Anoxybacillus kestanbolensis. Proteins placed by automatic annotation (unreviewed entries).

Sub-pathway: 1,4-dihydroxy-2-naphthoate from chorismate
Step 1 of 7: isochorismate synthase (EC 5.4.4.2). Genes: menF (BO219_09495, A0A1V3FMU8)
  chorismate = isochorismate [RHEA:18985]
Step 2 of 7: 2-succinyl-5-enolpyruvyl-6-hydroxy-3-cyclohexene-1-carboxylic-acid synthase (EC 2.2.1.9). Genes: menD (BO219_09500, A0A1V3FLV0)
  isochorismate + 2-oxoglutarate + H(+) = 5-enolpyruvoyl-6-hydroxy-2-succinyl-cyclohex-3-ene-1-carboxylate + CO2 [RHEA:25593]
Step 3 of 7: 2-succinyl-6-hydroxy-2,4-cyclohexadiene-1-carboxylate synthase (EC 4.2.99.20). Genes: menH (BO219_09505, A0A1V3FLH9)
  5-enolpyruvoyl-6-hydroxy-2-succinyl-cyclohex-3-ene-1-carboxylate = (1R,6R)-6-hydroxy-2-succinyl-cyclohexa-2,4-diene-1-carboxylate + pyruvate [RHEA:25597]
Step 4 of 7: o-succinylbenzoate synthase (EC 4.2.1.113). Genes: menC (BO219_03825, A0A1V3FSD6)
  (1R,6R)-6-hydroxy-2-succinyl-cyclohexa-2,4-diene-1-carboxylate = 2-succinylbenzoate + H2O [RHEA:10196]
Step 5 of 7: o-succinylbenzoate--CoA ligase (EC 6.2.1.26). Genes: menE (BO219_09515, A0A1V3FLZ6)
  2-succinylbenzoate + ATP + CoA = 2-succinylbenzoyl-CoA + AMP + diphosphate [RHEA:17009]
Step 6 of 7: 1,4-dihydroxy-2-naphthoyl-CoA synthase (EC 4.1.3.36). Genes: menB (BO219_09510, A0A1V3FLG0)
  2-succinylbenzoyl-CoA + H(+) = 1,4-dihydroxy-2-naphthoyl-CoA + H2O [RHEA:26562]

Pathway: 1,4-dihydroxy-2-naphthoate biosynthesis (quinol/quinone metabolism) in Anoxybacillus kestanbolensis.
